One subsystem of Gut microbiome atlas model msp_0156, a genome-scale metabolic model of unclassified Parabacteroides (metagenomic species pangenome msp_0156): 14 reactions.
The model file names no subsystems; reactions are grouped by the subsystem or pathway that their identifiers have in BiGG, VMH, KEGG or MetaCyc, so a group may be only a fragment of its pathway.

- 2 Pyruvate + H+ -> CO2 + ALCTT in the cytosol. 2-Acetolactate pyruvate-lyase (carboxylating) (EC 2.2.1.6, 4.1.3.18), no gene assigned.
- NADPH + H+ + ALCTT -> NADP + 2,3-Dihydroxy-isovalerate in the cytosol. 2,3-Dihydroxy-3-methylbutanoate:NADP+ oxidoreductase (isomerizing) (EC 1.1.1.86), no gene assigned.
- 2,3-Dihydroxy-isovalerate -> H2O + 3-Methyl-2-oxobutanoate in the cytosol. 2,3-Dihydroxy-3-methylbutanoate hydro-lyase (EC 4.2.1.9), no gene assigned.
- H2O + 3-Methyl-2-oxobutanoate + 5-10-Methylenetetrahydrofolate <-> Tetrahydrofolate + 2-Dehydropantoate in the cytosol. 5,10-Methylenetetrahydrofolate:3-methyl-2-oxobutanoate (EC 2.1.2.11), no gene assigned.
- NADPH + H+ + 2-Dehydropantoate -> NADP + Pantoate in the cytosol. (R)-Pantoate:NADP+ 2-oxidoreductase (EC 1.1.1.169), no gene assigned.
- ATP + Pantetheine -> ADP + Phosphopantetheine in the cytosol. ATP:pantothenate 4'-phosphotransferase (EC 2.7.1.33, 2.7.1.34), no gene assigned.
- ATP + Phosphopantetheine <-> PPi + Dephospho-CoA in the cytosol. ATP:pantetheine-4'-phosphate adenylyltransferase (EC 2.7.7.3), no gene assigned.
- ATP + Dephospho-CoA -> ADP + CoA in the cytosol. ATP:dephospho-CoA 3'-phosphotransferase (EC 2.7.1.24), no gene assigned.
- H2O + Dephospho-CoA -> AMP + Phosphopantetheine in the cytosol. Dephospho-CoA nucleotidohydrolase (EC 3.6.1.9), no gene assigned.
- ATP + N-Pantothenoylcysteine <-> ADP + (R)-4'-Phosphopantothenoyl-L-cysteine in the cytosol. ATP:pantothenate 4'-phosphotransferase (EC 2.7.1.33), no gene assigned.
- H+ + (R)-4'-Phosphopantothenoyl-L-cysteine -> CO2 + Phosphopantetheine in the cytosol. N-[(R)-4'-Phosphopantothenoyl]-L-cysteine carboxy-lyase (EC 4.1.1.36), no gene assigned.
- CoA + apo-ACP -> Adenosine 3-5-bisphosphate + ACP in the cytosol. CoA:apo-[acyl-carrier-protein] pantetheinephosphotransferase (EC 2.7.8.7), no gene assigned.
- ATP + PAN -> ADP + 4-phosphopantothenate in the cytosol. ATP:pantothenate 4'-phosphotransferase (EC 2.7.1.33), no gene assigned.
- CTP + L-Cysteine + 4-phosphopantothenate -> PPi + CMP + (R)-4'-Phosphopantothenoyl-L-cysteine in the cytosol. phosphopantothenate-cysteine ligase (EC 6.3.2.5), no gene assigned.

Subsystem: Pantothenate and CoA biosynthesis